5-methoxycarbonylmethyl-2-thiouridine-tRNA biosynthesis in Phytophthora ramorum

Class: tRNA modification. Proteins placed by automatic annotation (unreviewed entries).

Member: tRNA carboxymethyluridine synthase (EC 2.3.1.311). Genes: Phyra77574 (H3GM80)
  uridine(34) in tRNA + acetyl-CoA + S-adenosyl-L-methionine + H2O = 5-(carboxymethyl)uridine(34) in tRNA + 5'-deoxyadenosine + L-methionine + CoA + 2 H(+) [RHEA:61020]
Other members. Genes: Phyra72853 (H3GBX6), Phyra79058 (H3GQI4), Phyra79062 (H3GQI8), Phyra79351 (H3GR70), Phyra83904 (H3H121), Phyra95706 (H3HD18)
